Organism: Bos taurus

Inferred computationally, by protein orthology, from the curated human pathway; names of forms and residue numbers follow that pathway's proteins.

Steps, following the curated links (steps without a link are placed after those that make their inputs):

(1) Dopachrome is transformed to DHICA by DCT
Inputs: Dopachrome
Outputs: DHICA
Compartment: melanosome lumen
Catalyst: DCT:2xZn2+ [melanosome membrane], dopachrome isomerase activity (EC 5.3.3.12)
Where:
  Dopachrome = L-dopachromate
  DHICA = 5,6-dihydroxyindole-2-carboxylate
  DCT:2xZn2+ = complex of DCT, 2 Zn2+
PMID: 8306979, 8048919, 1537333
Leads to: step 2, step 4

(2) DHI and DHICA polymerize forming eumelanin
Inputs: L-Dopaquinone + DHI, DHICA
Outputs: Eumelanin + Dopa
Compartment: melanosome lumen
Catalyst: TYR:2xCu2+ [melanosome membrane], catechol oxidase activity (EC 1.10.3.1)
Where:
  L-Dopaquinone = L-dopaquinone zwitterion
  DHI, DHICA = any of DHI, DHICA
  DHI = 5,6-dihydroxyindole
  Dopa = L-dopa zwitterion
  TYR:2xCu2+ = complex of TYR, 2 Cu2+
PMID: 9758418, 7813420, 17083485, 3089298, 18435614, 16965273, 23710556, 1429711

(3) Dopa is oxidized to dopaquinone by TYR
Inputs: O2 + 2 Dopa
Outputs: 2 H2O + 2 L-Dopaquinone
Compartment: melanosome lumen
Catalyst: TYR:2xCu2+ [melanosome membrane], catechol oxidase activity (EC 1.10.3.1)
PMID: 4853153

(4) TYRP1 oxidises DHICA to IQCA
Inputs: O2 + 2 DHICA
Outputs: 2 H2O + 2 IQCA
Compartment: melanosome lumen
Catalyst: TYRP1 [melanosome membrane], catechol oxidase activity (EC 1.10.3.1)
Where:
  IQCA = indole-5,6-quinone-2-carboxylate
PMID: 16704458, 11171088, 25093188

(5) L-tyrosine + O2 => L-dopaquinone + H2O
Inputs: O2 + L-Tyr
Outputs: H2O + L-Dopaquinone
Compartment: melanosome lumen
Catalyst: TYR:2xCu2+ [melanosome membrane], catechol oxidase activity (EC 1.10.3.1)
Positive regulators: SLC45A2 [melanosome membrane] | OCA2 [melanosome membrane]
Where:
  L-Tyr = L-tyrosine zwitterion
PMID: 12028586, 21677667, 12950725, 6766744, 18920770, 19297406, 9770375, 11812790

Members (5): DCT, OCA2, SLC45A2, TYR, TYRP1

Name of the pathway: Melanin biosynthesis
Reactome R-BTA-5662702; GO: melanin biosynthetic process (GO:0042438)

Parent pathway: Amino acid and derivative metabolism

PMID: 15068035, 3080808, 17635904, 19627559, 24278043, 11041366, 8302773, 12950725, 12950732, 16291526, 18435614, 14585596, 15458368, 15784302, 23710556